Organism: Schrenkiella parvula
Source: MapMan bin assignment (PLAZA 5.0)

Glucosylceramidase (3):
Sp1g29070, Sp3g21260, Sp6g11440

Ceramidase activities (4):
Sp1g06130 Sp2g11080 Sp4g20330 Sp7g20450

Sphingosine kinase (2):
Sp7g19650, Sp7g19660

Sphingosine-1-phosphate lyase (1):
Sp1g24170

MapMan bin: Lipid metabolism > lipid degradation > sphingolipid degradation
Identifier: 5.7.5
Parent bin: Lipid metabolism > lipid degradation
Child terms with annotated genes: Lipid metabolism > lipid degradation > sphingolipid degradation > glucosylceramidase (GCD) (3); Lipid metabolism > lipid degradation > sphingolipid degradation > ceramidase activities (4); Lipid metabolism > lipid degradation > sphingolipid degradation > sphingosine kinase (2); Lipid metabolism > lipid degradation > sphingolipid degradation > sphingosine-1-phosphate lyase (1)
